225915.5 (emmamglass/ProbioticsAndWomensHealth): Glycine, serine and threonine metabolism
Organism: Paenibacillus timonensis
31 reactions and 44 genes.
The model file names no subsystems; reactions are grouped by the subsystem or pathway that their identifiers have in BiGG, VMH, KEGG or MetaCyc, so a group may be only a fragment of its pathway.
Identifiers like paee:R70331_22110 are KEGG genes, often of other species, which seem to stand in for this genome's matching genes.

- L-Homoserine + ATP => O-Phospho-L-homoserine + ADP + H+ in the cytosol. ATP:L-homoserine O-phosphotransferase (EC 2.7.1.39), encoded by paee:R70331_22110 or pod:PODO_27220 or dms:E8L03_08345 or plen:EIM92_10305.
- H2O + O-Phospho-L-homoserine => L-Threonine + Phosphate in the cytosol. O-Phospho-L-homoserine phospho-lyase (adding water) (EC 4.2.3.1, 4.2.99.2), encoded by plen:EIM92_10300 or ttd:A3L14_03045.
- L-Threonine => NH3 + 2-Oxobutyrate in the cytosol. L-serine dehydratase (EC 4.3.1.19), encoded by plut:EI981_04285.
- L-Threonine <=> Glycine + Acetaldehyde in the cytosol. Threonine Aldolase (EC 4.1.2.5), encoded by lcp:LC55x_3629.
- L-Glutamate + Glyoxalate <=> 2-Oxoglutarate + Glycine in the cytosol. Glycine Transaminase (EC 2.6.1.4, 2.6.1.44), encoded by plen:EIM92_00870 or ipa:Isop_3726.
- phosphoserine + 2-Oxoglutarate <=> 3-Phosphonooxypyruvate + L-Glutamate in the cytosol. 3Php Transaminase (EC 2.6.1.52), encoded by plut:EI981_20855.
- L-Aspartate4-semialdehyde + L-Glutamate <=> L-2,4-Diaminobutyrate + 2-Oxoglutarate in the cytosol. L-2,4-diaminobutyrate:2-oxoglutarate 4-aminotransferase (EC 2.6.1.-, 2.6.1.76), encoded by pbh:AAW51_2718 or mmob:F6R98_00885.
- (2S)-2-acetamido-4-aminobutanoate + H2O <=> Acetate + L-2,4-Diaminobutyrate in the cytosol. N2-acetyl-L-2,4-diaminobutanoate amidohydrolase (EC 3.5.1.-, 3.5.1.125), encoded by daa:AKL17_0185.
- Acetyl-CoA + L-2,4-Diaminobutyrate => N-gamma-Acetyldiaminobutyrate + CoA + H+ in the cytosol. L-2,4-diaminobutyrate acetyltransferase (EC 2.3.1.178), encoded by metg:HT051_00295.
- NAD + 3-Phosphoglycerate <=> NADH + H+ + 3-Phosphonooxypyruvate in the cytosol. Phosphoglycerate Dehydrogenase (EC 1.1.1.95), encoded by plut:EI981_10185.
- L-Serine + Tetrahydrofolate <=> H2O + Glycine + 5-10-Methylenetetrahydrofolate in the cytosol. 5,10-Methylenetetrahydrofolate:glycine hydroxymethyltransferase (EC 2.1.2.1), encoded by aji:C0Z10_10315 or plut:EI981_26640 or rgl:CS053_14505.
- L-Allothreonine <=> Glycine + Acetaldehyde in the cytosol. Rxn0-5234.M.Chlamyexp.L-Allo-Threonine (EC 4.1.2.48, 4.1.2.49, 4.1.2.5), encoded by lcp:LC55x_3629.
- Glycine + H+ + Lipoylprotein <=> CO2 + S-Aminomethyldihydrolipoylprotein in the cytosol. Glycine-Cleavage Complex (Lipoylprotein), Mitochondrial (EC 1.4.4.2), encoded by pyg:AWM70_09555 or ppm:PPSC2_18865.
- S-Aminomethyldihydrolipoylprotein + Tetrahydrofolate <=> NH3 + 5-10-Methylenetetrahydrofolate + Dihydrolipolprotein in the cytosol. S-Aminomethyldihydrolipoylprotein:(6S)-Tetrahydrofolate Aminomethyltransferase (Ammonia-Forming) (EC 2.1.2.10), encoded by pbd:PBOR_33245 or ssan:NX02_15605.
- Dihydrolipolprotein + NAD <=> Lipoylprotein + NADH + H+ in the cytosol. dihydrolipoylprotein:NAD+ oxidoreductase (EC 1.8.1.4), encoded by plen:EIM92_15570 or plw:D5F53_33060 or plen:EIM92_13715.
- Glyoxalate + L-Serine <=> Glycine + Hydroxypyruvate in the cytosol. Serine--Glyoxylate Aminotransferase (EC 2.6.1.45), encoded by ipa:Isop_3726.
- Glycerate + NADP <=> Hydroxypyruvate + NADPH + H+ in the cytosol. D-Glycerate Dehydrogenase (EC 1.1.1.79, 1.1.1.81), encoded by plen:EIM92_20560.
- NAD + Glycerate <=> NADH + H+ + Hydroxypyruvate in the cytosol. D-Glycerate Dehydrogenase (EC 1.1.1.26, 1.1.1.29, 1.1.1.81), encoded by plen:EIM92_20560 or afla:FHG64_18250.
- Pyruvate + L-Serine <=> L-Alanine + Hydroxypyruvate in the cytosol. Serine--Pyruvate Aminotransferase (EC 2.6.1.51), encoded by ipa:Isop_3726.
- Creatine + H2O => Sarcosine + Urea in the cytosol. Creatine amidinohydrolase (EC 3.5.3.3), encoded by djj:COP05_06865 or mamo:A6B35_32655.
- H2O + O2 + Sarcosine => H2O2 + Glycine + Formaldehyde in the cytosol. SARCOX-RXN (EC 1.5.3.1), encoded by sti:Sthe_0401.
- L-Serine + CDP-diacylglycerol <=> ps_BS + CMP + H+ in the cytosol. Cdp-Diacylglycerol:L-Serine 3-Phosphatidyltransferase (EC 2.7.8.8), encoded by plut:EI981_25645.
- L-Serine + Indoleglycerol phosphate <=> H2O + L-Tryptophan + Glyceraldehyde3-phosphate in the cytosol. Tryptophan Synthase (EC 4.2.1.20), encoded by plen:EIM92_14290 or plen:EIM92_14295.
- L-Serine => NH3 + Pyruvate in the cytosol. L-Serine Ammonia-Lyase (EC 4.2.1.13, 4.3.1.17, 4.3.1.19), encoded by pxl:BS614_06000 or plut:EI981_04285 or saca:FFV09_16885.
- ATP + L-Aspartate <=> 4-Phospho-L-aspartate + ADP in the cytosol. Aspartate Kinase (EC 2.7.2.4), encoded by plut:EI981_17520 or plut:EI981_09810.
- NADPH + H+ + 4-Phospho-L-aspartate <=> NADP + Phosphate + L-Aspartate4-semialdehyde in the cytosol. Aspartate-Semialdehyde Dehydrogenase (EC 1.2.1.11), encoded by plen:EIM92_18815 or kci:CKCE_0405.
- NAD + L-Homoserine <=> NADH + H+ + L-Aspartate4-semialdehyde in the cytosol. Homoserine Dehydrogenase (EC 1.1.1.3), encoded by plw:D5F53_21965.
- NADP + L-Homoserine <=> NADPH + H+ + L-Aspartate4-semialdehyde in the cytosol. Homoserine Dehydrogenase (EC 1.1.1.3), encoded by plw:D5F53_21965.
- Betaine aldehyde + H2O + NAD <=> BET + NADH + 2 H+ in the cytosol. Betaine-Aldehyde Dehydrogenase (EC 1.2.1.8), encoded by snj:A7E77_00810 or hdi:HDIA_4710.
- H2O + NADP + Betaine aldehyde <=> NADPH + 2 H+ + BET in the cytosol. P-Cumic Alcohol:Nadp+ Oxidoreductase (EC 1.2.1.8), encoded by snj:A7E77_00810 or hdi:HDIA_4710.
- Ectoine + H2O <=> (2S)-2-acetamido-4-aminobutanoate in the cytosol. R09800 (EC 3.5.4.44), encoded by bkw:BkAM31D_11445.